One subsystem of AGORA2 Corynebacterium striatum ATCC 6940, a genome-scale metabolic model of Corynebacterium striatum ATCC 6940, version 2.01: 5 reactions and 7 genes.

- ATP + H+ + Propionate -> Propinol adenylate + Diphosphate in the cytosol. Propanoate:CoA ligase (AMP-forming) irreversible, encoded by g.1991.peg.156.
- Propinol adenylate + CoA <-> AMP + H+ + Propanoyl-CoA in the cytosol. Propinol Adenylate:Coa Ligase (AMP-Forming) Ec:6.2.1.17 Ec:6.2.1.1, encoded by g.1991.peg.156.
- ATP + D-glycerate -> 3-Phospho-D-glycerate + ADP + H+ in the cytosol. ATP:(R)-Glycerate 3-Phosphotransferase Ec:2.7.1.31, encoded by (g.1991.peg.2143 or g.1991.peg.1185 or g.1991.peg.2019) or g.1991.peg.2013.
- Isocitrate + NADP+ <-> oxalatosuccinate(3-) + H+ + NADPH in the cytosol. Isocitrate:NADP+ Oxidoreductase (Decarboxylating) Ec:1.1.1.42, encoded by g.1991.peg.47 or g.1991.peg.401.
- oxalatosuccinate(3-) + H+ -> 2-Oxoglutarate + CO2 in the cytosol. Oxalosuccinate:NADP+ Oxidoreductase (Decarboxylating) Ec:1.1.1.42, encoded by g.1991.peg.47 or g.1991.peg.401.

Genes: g.1991.peg.47, g.1991.peg.401, g.1991.peg.156, g.1991.peg.2143, g.1991.peg.1185, g.1991.peg.2019, g.1991.peg.2013

Subsystem: Unassigned